L-tryptophan biosynthesis in Neorhizobium galegae bv. orientalis str. HAMBI 540

Class: Amino-acid biosynthesis. Proteins placed by automatic annotation (unreviewed entries).

Sub-pathway: L-tryptophan from chorismate
Step 1 of 5: anthranilate synthase (EC 4.1.3.27). Genes: RG540_CH25720 (A0A068SR87)
  chorismate + L-glutamine = anthranilate + pyruvate + L-glutamate + H(+) [RHEA:21732]
Step 2 of 5: anthranilate phosphoribosyltransferase (EC 2.4.2.18). Genes: trpD (RG540_CH18430, A0A068SP64)
  N-(5-phospho-beta-D-ribosyl)anthranilate + diphosphate = 5-phospho-alpha-D-ribose 1-diphosphate + anthranilate [RHEA:11768]
Step 3 of 5: phosphoribosylanthranilate isomerase (EC 5.3.1.24). Genes: trpF (RG540_CH40590, A0A068SVG4)
  N-(5-phospho-beta-D-ribosyl)anthranilate = 1-(2-carboxyphenylamino)-1-deoxy-D-ribulose 5-phosphate [RHEA:21540]
Step 4 of 5: indole-3-glycerol-phosphate synthase (EC 4.1.1.48). Genes: trpC (RG540_CH18440, A0A068SQ73)
  1-(2-carboxyphenylamino)-1-deoxy-D-ribulose 5-phosphate + H(+) = (1S,2R)-1-C-(indol-3-yl)glycerol 3-phosphate + CO2 + H2O [RHEA:23476]
Step 5 of 5: tryptophan synthase (EC 4.2.1.20). Genes: trpB (RG540_CH40600, A0A068SWH0), trpA (RG540_CH40610, A0A068SYI8)
  (1S,2R)-1-C-(indol-3-yl)glycerol 3-phosphate + L-serine = D-glyceraldehyde 3-phosphate + L-tryptophan + H2O [RHEA:10532]
